EMBL GEMs Rhodococcus yunnanensis NBRC 103083: Membrane bioenergetics
Organism: Rhodococcus yunnanensis NBRC 103083
3 reactions and 3 genes.
The model file names no subsystems; reactions are grouped by the subsystem or pathway that their identifiers have in BiGG, VMH, KEGG or MetaCyc, so a group may be only a fragment of its pathway.

reaction | equation | compartment | EC | gene rule | PMID
FMN reductase  NADPH dependent | FMN + H+ + Nicotinamide adenine dinucleotide phosphate - reduced → Nicotinamide adenine dinucleotide phosphate + Flavin mononucleotide reduced | cytosol | - | WP_072804579.1 | -
Menaquinol oxidase  71 protons | 2 H+ [cytosol] + 0.5 O2 [cytosol] + Menaquinol 7 [cytosol] → H2O [cytosol] + 2 H+ [extracellular space] + Menaquinone 7 [cytosol] | several | - | - | -
NADH dehydrogenase  Menaquinone 7  no proton | H+ + Nicotinamide adenine dinucleotide - reduced + Menaquinone 7 → Nicotinamide adenine dinucleotide + Menaquinol 7 | cytosol | - | WP_072802966.1 or WP_072805682.1 | -